AMP biosynthesis via salvage pathway in Candidatus Bartonella washoeensis Sb944nv

Class: Purine metabolism. Proteins placed by automatic annotation (unreviewed entries).

Sub-pathway: AMP from ADP
Step 1 of 1: adenylate kinase (EC 2.7.4.3). Genes: adk (MCQ_01605, J0PWS8)
  AMP + ATP = 2 ADP [RHEA:12973]
